Chorismate biosynthesis in Rheinheimera pacifica

Class: Metabolic intermediate biosynthesis. Proteins placed by automatic annotation (unreviewed entries).

Sub-pathway: chorismate from D-erythrose 4-phosphate and phosphoenolpyruvate
Step 1 of 7: 3-deoxy-7-phosphoheptulonate synthase (EC 2.5.1.54). Genes: SAMN05660691_03201 (A0A1H6MVE4)
  D-erythrose 4-phosphate + phosphoenolpyruvate + H2O = 7-phospho-2-dehydro-3-deoxy-D-arabino-heptonate + phosphate [RHEA:14717]
Step 2 of 7: 3-dehydroquinate synthase (EC 4.2.3.4). Genes: aroB (SAMN05660691_01683, A0A1H6L684)
  7-phospho-2-dehydro-3-deoxy-D-arabino-heptonate = 3-dehydroquinate + phosphate [RHEA:21968]
Step 3 of 7: 3-dehydroquinate dehydratase (EC 4.2.1.10). Genes: aroQ (SAMN05660691_00415, A0A1H6JKR6)
  3-dehydroquinate = 3-dehydroshikimate + H2O [RHEA:21096]
Step 4 of 7: shikimate dehydrogenase (NADP(+)) (EC 1.1.1.25). Genes: aroE (SAMN05660691_03927, A0A1H6NBG3)
  shikimate + NADP(+) = 3-dehydroshikimate + NADPH + H(+) [RHEA:17737]
Step 5 of 7: shikimate kinase (EC 2.7.1.71). Genes: aroK (SAMN05660691_01684, A0A1H6L5I2)
  shikimate + ATP = 3-phosphoshikimate + ADP + H(+) [RHEA:13121]
Step 6 of 7: 3-phosphoshikimate 1-carboxyvinyltransferase (EC 2.5.1.19). Genes: aroA (SAMN05660691_02457, A0A1H6MC95)
  3-phosphoshikimate + phosphoenolpyruvate = 5-O-(1-carboxyvinyl)-3-phosphoshikimate + phosphate [RHEA:21256]
Step 7 of 7: chorismate synthase (EC 4.2.3.5). Genes: aroC (SAMN05660691_00951, A0A1H6KFI4)
  5-O-(1-carboxyvinyl)-3-phosphoshikimate = chorismate + phosphate [RHEA:21020]
